# Halomonas sp. N3-2A

Carbohydrate-active enzymes of this genome, by CAZy family (locus or protein name [GenBank protein]).
Taxonomy ID: 2014541
Lineage: cellular organisms; Bacteria; Pseudomonadati; Pseudomonadota; Gammaproteobacteria; Oceanospirillales; Halomonadaceae; Halomonas; unclassified Halomonas
Glycoside Hydrolases (GH) in 18 proteins; GlycosylTransferases (GT) in 39 proteins; Carbohydrate Esterases (CE) in 3 proteins; Carbohydrate-Binding Modules (CBM) in 4 proteins

GH3 (1): CEK60_05670 [ASK18820.1]
GH13 (3): CEK60_00915 [ASK17947.1]; CEK60_04160 [ASK18548.1]; CEK60_04130 [ASK18542.1]
GH20 (1): CEK60_09180 [ASK19457.1]
GH23 (2): CEK60_15450 [ASK20605.1]; CEK60_02125 [ASK18172.1]
GH23+CBM50 (1): CEK60_06190 [ASK18917.1]
GH32 (1): CEK60_04265 [ASK18566.1]
GH73 (1): CEK60_17490 [ASK20978.1]
GH103 (2): CEK60_05045 (MltB) [ASK18703.1]; CEK60_12920 [ASK20142.1]
GH186 (1): CEK60_09645 [ASK19539.1]
GHnc (3): CEK60_20625 [ASK21973.1]; CEK60_02995 [ASK18333.1]; CEK60_05050 [ASK18704.1]
GT1 (1): CEK60_12215 [ASK20020.1]
GT2 (8): CEK60_07515 [ASK19162.1]; CEK60_01310 [ASK18019.1]; CEK60_17690 [ASK21014.1]; CEK60_11820 [ASK21871.1]; CEK60_01290 [ASK21778.1]; CEK60_11045 [ASK19799.1]; CEK60_09650 [ASK19540.1]; CEK60_07500 [ASK19159.1]
GT2+GT2 (1): CEK60_01300 [ASK18018.1]
GT4 (10): CEK60_00775 [ASK21772.1]; CEK60_09220 [ASK19464.1]; CEK60_13120 [ASK20178.1]; CEK60_16735 [ASK20836.1]; CEK60_09675 [ASK19545.1]; CEK60_01190 [ASK17998.1]; CEK60_00805 [ASK17928.1]; CEK60_07300 [ASK21836.1]; CEK60_07520 [ASK19163.1]; CEK60_17685 [ASK21013.1]
GT4+GT4 (1): CEK60_00785 [ASK17924.1]
GT4+GT4+GT4 (1): CEK60_01235 [ASK18006.1]
GT9 (2): CEK60_17700 (WaaF) [ASK21016.1]; CEK60_17670 [ASK21010.1]
GT19 (1): CEK60_11915 [ASK19965.1]
GT28 (1): CEK60_02810 (MurG) [ASK18298.1]
GT30 (1): CEK60_17660 [ASK21008.1]
GT32 (1): CEK60_00835 [ASK17933.1]
GT41 (1): CEK60_21400 [ASK21694.1]
GT51 (2): CEK60_14335 [ASK20404.1]; CEK60_11130 [ASK19816.1]
GT81 (1): CEK60_00860 [ASK17938.1]
GT84+GH189+GH94 (1): CEK60_14010 [ASK20345.1]
GT107+GT107 (1): CEK60_01410 [ASK18036.1]
GT119 (2): CEK60_05040 [ASK18702.1]; CEK60_02805 (FtsW) [ASK18297.1]
GT121 (2): CEK60_00830 [ASK21773.1]; CEK60_07590 [ASK19176.1]
GTnc (1): CEK60_01195 [ASK17999.1]
CE4 (1): CEK60_14975 [ASK20525.1]
CE9 (1): CEK60_09205 (NagA) [ASK19462.1]
CE11 (1): CEK60_02840 [ASK18303.1]
CBM50 (2): CEK60_14470 [ASK20430.1]; CEK60_02045 [ASK18157.1]
CBM50+CBM50 (1): CEK60_07075 [ASK19080.1]